Organism: Anaerosphaera aminiphila DSM 21120. Proteins placed by automatic annotation (unreviewed entries).

Sub-pathway: D-glyceraldehyde 3-phosphate and acetaldehyde from 2-deoxy-alpha-D-ribose 1-phosphate
Step 2 of 2: deoxyribose-phosphate aldolase (EC 4.1.2.4). Genes: deoC (SAMN02745245_00151, A0A1M5P2B3)
  2-deoxy-D-ribose 5-phosphate = D-glyceraldehyde 3-phosphate + acetaldehyde [RHEA:12821]

Pathway: 2-deoxy-D-ribose 1-phosphate degradation (carbohydrate degradation) in Anaerosphaera aminiphila DSM 21120.
